Organism: Mycolicibacterium chubuense NBB4. Proteins placed by automatic annotation (unreviewed entries).

Sub-pathway: 2-hydroxy-3-oxobutyl phosphate from D-ribulose 5-phosphate
Step 1 of 1: 3,4-dihydroxy-2-butanone-4-phosphate synthase (EC 4.1.99.12); GTP cyclohydrolase II (EC 3.5.4.25). Genes: ribBA (Mycch_2419, I4BIT5)
  D-ribulose 5-phosphate = (2S)-2-hydroxy-3-oxobutyl phosphate + formate + H(+) [RHEA:18457]
  GTP + 4 H2O = 2,5-diamino-6-hydroxy-4-(5-phosphoribosylamino)-pyrimidine + formate + 2 phosphate + 3 H(+) [RHEA:23704]

Sub-pathway: 5-amino-6-(D-ribitylamino)uracil from GTP
Step 2 of 4: diaminohydroxyphosphoribosylaminopyrimidine deaminase (EC 3.5.4.26); 5-amino-6-(5-phosphoribosylamino)uracil reductase (EC 1.1.1.193). Genes: Mycch_2414 (I4BIT0)
  2,5-diamino-6-hydroxy-4-(5-phosphoribosylamino)-pyrimidine + H2O + H(+) = 5-amino-6-(5-phospho-D-ribosylamino)uracil + NH4(+) [RHEA:21868]
  5-amino-6-(5-phospho-D-ribitylamino)uracil + NADP(+) = 5-amino-6-(5-phospho-D-ribosylamino)uracil + NADPH + H(+) [RHEA:17845]

Sub-pathway: riboflavin from 2-hydroxy-3-oxobutyl phosphate and 5-amino-6-(D-ribitylamino)uracil
Step 1 of 2: 6,7-dimethyl-8-ribityllumazine synthase (EC 2.5.1.78). Genes: ribH (Mycch_2420, I4BIT6)
  (2S)-2-hydroxy-3-oxobutyl phosphate + 5-amino-6-(D-ribitylamino)uracil = 6,7-dimethyl-8-(1-D-ribityl)lumazine + phosphate + 2 H2O + H(+) [RHEA:26152]

Not placed at a step:
Other members. Genes: Mycch_2902 (I4BK55)

Pathway: riboflavin biosynthesis (cofactor biosynthesis) in Mycolicibacterium chubuense NBB4.
